superpathway of pyrimidine deoxyribonucleoside salvage

Organism: Capsella grandiflora
Source: CgrandifloraCyc enzyme list, placed on PMN pathways by enzyme name (computationally predicted pathway/genome database)

Identifier: PWY-7200
Pathway class: Pyrimidine Nucleotide Salvage
Sub-pathways: pyrimidine deoxyribonucleosides salvage; pyrimidine deoxyribonucleotide phosphorylation
Evidence in the reference record: computational

Summary (from the reference record of this pathway):
General Background Deoxyribonucleotides are synthesised de novo at the diphosphate level through reduction of the 2’-hydroxyl group of the corresponding ribonucleotides (see pyrimidine deoxyribonucleotides de novo biosynthesis I). This reduction is mediated by the key enzyme ribonucleoside-diphosphate reductase. The de novo synthesis of ribonucleotides is very expensive, and organisms have adapted to salvage potential precursors from their environment. Since nucleotides can not be imported into the cell due to the negative charge of the phosphate groups, salvage is limited to free bases and nucleosides. Salvage is very important for many types of organisms and cells. It has been shown that in quiescent or terminally differentiated mammalian cells, resting in the G0 phase, ribonucleotide reductase is not produced due to a block during transcription and the cells rely on salvage for deoxyribonucleotides for DNA repair [PMID 3044582, 1696835]. Similarly, the salvage pathway is the sole provider of deoxyribonucleotides to be used in DNA repair or mitochondrial DNA replication in G1 cells. Studies with the plant Arabidopsis thaliana showed that uracil salvage is necessary for early development [PMID 19563437] and that uridine salvage plays a crucial role in photoassimilate allocation and partioning [PMID 21828290]. The deoxyribonucleosides enter through the cell membrane by facilitated diffusion via a low affinity, high capacity, non-concentrative nucleoside carrier protein with a wide specificity, possessed by almost all animal cells [PMID 3048401]. The next step in the salvage pathway is the phosphorylation of the nucleosides to monophosphates. Once phosphorylation occurs, the nucleotides are trapped intracellularly due to their negative charge. About This Pathway Deoxyribonucleoside kinases salvage deoxyribonucleosides by phosphorylating them at the 5' position. The key enzymes in the salvage of pyrimidine deoxyribonucleosides are thymidine kinase (EC 2.7.1.21), (which also phosphorylates deoxyuridine) and deoxycytidine kinase (EC 2.7.1.74). This salvage pathway is well characterized in bacteria [PMID 402352], mammals [PMID 7494863], and plants [PMID 22897443]. Mammalian cells contain both of these kinases. In humans deoxycytidine kinase is encoded by the DCK gene, while two isozymes, encoded by TK1 and TK2, catalyze thymidine kinase activity [PMID 6281270, 8380161]. Arabidopsis thaliana posseses two thymidine kinase genes (TK1a and TK1b), and a broad substrate range deoxynucleoside kinase encoded by a single DNK gene that can phosphorylate both 2'-deoxyuridine and 2'-deoxycytidine [PMID 22897443]. Most eubacteria also employ this salvage pathway. However, some organisms, including Escherichia coli and Salmonella enterica enterica serovar Typhi, lack the enzyme that phosphorylates deoxycytidine. The yeast Saccharomyces cerevisiae does not have any deoxyribonucleoside kinases, and thus does not possess this pathway. In addition to these two kinases, the pathway also shows how 2'-deoxycytidine can be salvaged for the synthesis of deoxythymidine nucleotides. This is enabled by deamination to 2'-deoxyuridine, followed by phosphorylation by thymidine kinase to form dUMP. The latter can be converted directly to dTMP by the action of thymidylate synthase (EC 2.1.1.45). Once formed, the monophosphates are phosphorylated further to form the triphosphates that are required for DNA synthesis. dTMP is phosphorylated to the diphosphate form by a specific dTMP kinase (EC 2.7.4.9), while dCMP is phosphorylated in eukaryotes by the bifunctional UMP/CMP kinase (EC 2.7.4.14) and in prokaryotes by a dedicated (d)CMP kinase (EC 2.7.4.25). Both diphosphates, dUDP and dCDP, are phosphorylated to the triphosphate forms by the broad-substrate range nucleoside-diphosphate kinase (EC 2.7.4.6).

Steps:
[pyrimidine deoxyribonucleosides salvage]
1. H+ + H2O + 2'-deoxycytidine => 2'-deoxyuridine + ammonium (EC 3.5.4.5; CYTIDEAM-RXN)
   enzyme: deoxycytidine deaminase, encoded by Cagra.13897s0001, Cagra.0495s0017, Cagra.0495s0018, Cagra.0495s0019
2. 2'-deoxyuridine + ATP => H+ + dUMP + ADP (EC 2.7.1.145, 2.7.1.21; DURIDKI-RXN)
   no enzyme is linked to this step in the database
3. a 5,10-methylenetetrahydrofolate + dUMP => dTMP + a 7,8-dihydrofolate (EC 2.1.1.45; THYMIDYLATESYN-RXN)
   enzyme: thymidylate synthase, encoded by Cagra.2350s0006, Cagra.0808s0008, Cagra.7793s0004
4. thymidine + ATP => H+ + dTMP + ADP (EC 2.7.1.145, 2.7.1.21; THYKI-RXN)
   enzyme: thymidine kinase, encoded by Cagra.0133s0127, Cagra.8404s0001, Cagra.8404s0002, Cagra.8404s0003, Cagra.1945s0009, Cagra.1945s0013, Cagra.6333s0010, Cagra.3849s0001, Cagra.4111s0006, Cagra.4111s0007, Cagra.2848s0009, Cagra.3514s0019, Cagra.5163s0005
5. 2'-deoxycytidine + a nucleoside triphosphate => dCMP + a nucleoside diphosphate + H+ (EC 2.7.1.74; DEOXYCYTIDINE-KINASE-RXN)
   enzyme: 2'-deoxycytidine kinase, encoded by Cagra.4006s0024, Cagra.0114s0039
   follows step 1
[pyrimidine deoxyribonucleotide phosphorylation]
6. ATP + dCMP => ADP + dCDP (EC 2.7.4.25, 2.7.4.14, 2.7.4.13; RXN-7913)
   enzyme: dCMP kinase, encoded by Cagra.3924s0013, Cagra.3527s0033
7. ATP + dCDP => ADP + dCTP (EC 2.7.4.6; DCDPKIN-RXN)
   no enzyme is linked to this step in the database
8. ATP + dTMP => ADP + dTDP (EC 2.7.4.12, 2.7.4.13, 2.7.4.9; DTMPKI-RXN)
   enzyme: dTMP kinase, encoded by Cagra.1317s0070, Cagra.10348s0003
9. ATP + dTDP => ADP + dTTP (EC 2.7.4.6; DTDPKIN-RXN)
   no enzyme is linked to this step in the database

Genes (26): Cagra.13897s0001, Cagra.0495s0017, Cagra.0495s0018, Cagra.0495s0019, Cagra.2350s0006, Cagra.0808s0008, Cagra.7793s0004, Cagra.0133s0127, Cagra.8404s0001, Cagra.8404s0002, Cagra.8404s0003, Cagra.1945s0009, Cagra.1945s0013, Cagra.6333s0010, Cagra.3849s0001, Cagra.4111s0006, Cagra.4111s0007, Cagra.2848s0009, Cagra.3514s0019, Cagra.5163s0005, Cagra.4006s0024, Cagra.0114s0039, Cagra.3924s0013, Cagra.3527s0033, Cagra.1317s0070, Cagra.10348s0003
